MapMan bin: Cell wall organisation > pectin > rhamnogalacturonan II > biosynthesis > 2-keto-3-deoxymanno-octulosonic acid (KDO) biosynthesis > D-arabinose-5-phosphate isomerase
Species: Arabidopsis thaliana
Database: MapMan bin assignment (PLAZA 5.0)
Identifier: 21.3.3.1.2.1
Parent bin: Cell wall organisation > pectin > rhamnogalacturonan II > biosynthesis > 2-keto-3-deoxymanno-octulosonic acid (KDO) biosynthesis

Genes assigned to this bin (1):
- SETH3 (Sugar isomerase (SIS) family protein)
